Reactions with no subsystem in Mesorhizobium amorphae CCNWGS0123 (part 2 of 2)
Subsystem of KBase model GCF_001686985.1, a genome-scale metabolic model of Mesorhizobium amorphae CCNWGS0123. It holds 210 reactions and 269 genes.

103. 4-methyl-3-hydroxy-hexanoyl-ACP hydro-lyase, EC 4.2.1.0
   4-methyl-3-hydroxy-hexanoyl-ACP => H2O + 4-methyl-trans-hex-2-enoyl-ACP  (cytosol)

104. 4-methyl-trans-hex-2-enoyl-ACP:NAD+ oxidoreductase (A-specific), EC 1.3.1.0
   NADH + H+ + 4-methyl-trans-hex-2-enoyl-ACP => NAD + 4-methyl-hexanoyl-ACP  (cytosol)
   Genes: A6B35_RS11770 and A6B35_RS07665

105. 4-methyl-hexanoyl-ACP:malonyl-[acyl-carrier-protein] C-acyltransferase (decarboxylating), EC 2.3.1.0
   Malonyl-acyl-carrierprotein- + 4-methyl-hexanoyl-ACP => CO2 + ACP + 6-methyl-3-oxo-octanoyl-ACP  (cytosol)
   Genes: A6B35_RS17260 and A6B35_RS25210 and A6B35_RS05400 and A6B35_RS21595 and A6B35_RS13335

106. 6-methyl-3-oxo-octanoyl-ACP:NADP+ oxidoreductase, EC 1.1.1.0
   NADPH + H+ + 6-methyl-3-oxo-octanoyl-ACP <=> NADP + 6-methyl-3-hydroxy-octanoyl-ACP  (cytosol)
   Genes: A6B35_RS09050 and A6B35_RS18130 and A6B35_RS25665 and A6B35_RS10465 and A6B35_RS15030 and A6B35_RS31615 and A6B35_RS10240 and A6B35_RS26835 and A6B35_RS32780 and A6B35_RS29590 and A6B35_RS24240 and A6B35_RS13325 and A6B35_RS10445 and A6B35_RS31490 and A6B35_RS10040 and A6B35_RS28280 and A6B35_RS32880 and A6B35_RS11210 and A6B35_RS29595 and A6B35_RS29625 and A6B35_RS25630 and A6B35_RS28325 and A6B35_RS12480 and A6B35_RS31620 and A6B35_RS28155

107. 6-methyl-3-hydroxy-octanoyl-ACP hydro-lyase, EC 4.2.1.0
   6-methyl-3-hydroxy-octanoyl-ACP => H2O + 6-methyl-trans-oct-2-enoyl-ACP  (cytosol)

108. 6-methyl-trans-oct-2-enoyl-ACP:NAD+ oxidoreductase (A-specific), EC 1.3.1.0
   NADH + H+ + 6-methyl-trans-oct-2-enoyl-ACP => NAD + 6-methyl-octanoyl-ACP  (cytosol)
   Genes: A6B35_RS11770 and A6B35_RS07665

109. 6-methyl-octanoyl-ACP:malonyl-[acyl-carrier-protein] C-acyltransferase (decarboxylating), EC 2.3.1.0
   Malonyl-acyl-carrierprotein- + 6-methyl-octanoyl-ACP => CO2 + ACP + 8-methyl-3-oxo-decanoyl-ACP  (cytosol)
   Genes: A6B35_RS17260 and A6B35_RS25210 and A6B35_RS05400 and A6B35_RS21595 and A6B35_RS13335

110. 8-methyl-3-oxo-decanoyl-ACP:NADP+ oxidoreductase, EC 1.1.1.0
   NADPH + H+ + 8-methyl-3-oxo-decanoyl-ACP <=> NADP + 8-methyl-3-hydroxy-decanoyl-ACP  (cytosol)
   Genes: A6B35_RS09050 and A6B35_RS18130 and A6B35_RS25665 and A6B35_RS10465 and A6B35_RS15030 and A6B35_RS31615 and A6B35_RS26835 and A6B35_RS10240 and A6B35_RS24240 and A6B35_RS29590 and A6B35_RS32780 and A6B35_RS13325 and A6B35_RS10445 and A6B35_RS31490 and A6B35_RS10040 and A6B35_RS28280 and A6B35_RS32880 and A6B35_RS11210 and A6B35_RS29595 and A6B35_RS28325 and A6B35_RS25630 and A6B35_RS29625 and A6B35_RS12480 and A6B35_RS31620 and A6B35_RS28155

111. 8-methyl-3-hydroxy-decanoyl-ACP hydro-lyase, EC 4.2.1.0
   8-methyl-3-hydroxy-decanoyl-ACP => H2O + 8-methyl-trans-dec-2-enoyl-ACP  (cytosol)

112. 8-methyl-trans-dec-2-enoyl-ACP:NAD+ oxidoreductase (A-specific), EC 1.3.1.0
   NADH + H+ + 8-methyl-trans-dec-2-enoyl-ACP => NAD + 8-methyl-decanoyl-ACP  (cytosol)
   Genes: A6B35_RS11770 and A6B35_RS07665

113. 8-methyl-decanoyl-ACP:malonyl-[acyl-carrier-protein] C-acyltransferase (decarboxylating), EC 2.3.1.0
   Malonyl-acyl-carrierprotein- + 8-methyl-decanoyl-ACP => CO2 + ACP + 10-methyl-3-oxo-dodecanoyl-ACP  (cytosol)
   Genes: A6B35_RS17260 and A6B35_RS25210 and A6B35_RS05400 and A6B35_RS21595 and A6B35_RS13335

114. 10-methyl-3-oxo-dodecanoyl-ACP:NADP+ oxidoreductase, EC 1.1.1.0
   NADPH + H+ + 10-methyl-3-oxo-dodecanoyl-ACP <=> NADP + 10-methyl-3-hydroxy-dodecanoyl-ACP  (cytosol)
   Genes: A6B35_RS09050 and A6B35_RS18130 and A6B35_RS25665 and A6B35_RS10465 and A6B35_RS15030 and A6B35_RS31615 and A6B35_RS26835 and A6B35_RS10240 and A6B35_RS24240 and A6B35_RS29590 and A6B35_RS32780 and A6B35_RS13325 and A6B35_RS10445 and A6B35_RS31490 and A6B35_RS10040 and A6B35_RS28280 and A6B35_RS32880 and A6B35_RS11210 and A6B35_RS29595 and A6B35_RS29625 and A6B35_RS28325 and A6B35_RS25630 and A6B35_RS12480 and A6B35_RS31620 and A6B35_RS28155

115. 10-methyl-3-hydroxy-dodecanoyl-ACP hydro-lyase, EC 4.2.1.0
   10-methyl-3-hydroxy-dodecanoyl-ACP => H2O + 10-methyl-trans-dodec-2-enoyl-ACP  (cytosol)

116. 10-methyl-trans-dodec-2-enoyl-ACP:NAD+ oxidoreductase (A-specific), EC 1.3.1.0
   NADH + H+ + 10-methyl-trans-dodec-2-enoyl-ACP => NAD + 10-methyl-dodecanoyl-ACP  (cytosol)
   Genes: A6B35_RS11770 and A6B35_RS07665

117. 10-methyl-dodecanoyl-ACP:malonyl-[acyl-carrier-protein] C-acyltransferase (decarboxylating), EC 2.3.1.0
   Malonyl-acyl-carrierprotein- + 10-methyl-dodecanoyl-ACP => CO2 + ACP + 12-methyl-3-oxo-tetra-decanoyl-ACP  (cytosol)
   Genes: A6B35_RS17260 and A6B35_RS25210 and A6B35_RS05400 and A6B35_RS21595 and A6B35_RS13335

118. 12-methyl-3-oxo-tetra-decanoyl-ACP:NADP+ oxidoreductase, EC 1.1.1.0
   NADPH + H+ + 12-methyl-3-oxo-tetra-decanoyl-ACP <=> NADP + 12-methyl-3-hydroxy-tetra-decanoyl-ACP  (cytosol)
   Genes: A6B35_RS09050 and A6B35_RS18130 and A6B35_RS25665 and A6B35_RS10465 and A6B35_RS15030 and A6B35_RS31615 and A6B35_RS26835 and A6B35_RS10240 and A6B35_RS32780 and A6B35_RS29590 and A6B35_RS24240 and A6B35_RS13325 and A6B35_RS10445 and A6B35_RS31490 and A6B35_RS10040 and A6B35_RS28280 and A6B35_RS32880 and A6B35_RS11210 and A6B35_RS29595 and A6B35_RS28325 and A6B35_RS25630 and A6B35_RS29625 and A6B35_RS12480 and A6B35_RS31620 and A6B35_RS28155

119. 12-methyl-3-hydroxy-tetra-decanoyl-ACP hydro-lyase, EC 4.2.1.0
   12-methyl-3-hydroxy-tetra-decanoyl-ACP => H2O + 12-methyl-trans-tetra-dec-2-enoyl-ACP  (cytosol)

120. 12-methyl-trans-tetra-dec-2-enoyl-ACP:NAD+ oxidoreductase (A-specific), EC 1.3.1.0
   NADH + H+ + 12-methyl-trans-tetra-dec-2-enoyl-ACP => NAD + 12-methyl-tetra-decanoyl-ACP  (cytosol)
   Genes: A6B35_RS11770 and A6B35_RS07665

121. 12-methyl-tetra-decanoyl-ACP:malonyl-[acyl-carrier-protein] C-acyltransferase (decarboxylating), EC 2.3.1.0
   Malonyl-acyl-carrierprotein- + 12-methyl-tetra-decanoyl-ACP => CO2 + ACP + 14-methyl-3-oxo-hexa-decanoyl-ACP  (cytosol)
   Genes: A6B35_RS17260 and A6B35_RS25210 and A6B35_RS05400 and A6B35_RS21595 and A6B35_RS13335

122. 14-methyl-3-oxo-hexa-decanoyl-ACP:NADP+ oxidoreductase, EC 1.1.1.0
   NADPH + H+ + 14-methyl-3-oxo-hexa-decanoyl-ACP <=> NADP + 14-methyl-3-hydroxy-hexa-decanoyl-ACP  (cytosol)
   Genes: A6B35_RS09050 and A6B35_RS18130 and A6B35_RS25665 and A6B35_RS10465 and A6B35_RS15030 and A6B35_RS31615 and A6B35_RS10240 and A6B35_RS26835 and A6B35_RS24240 and A6B35_RS29590 and A6B35_RS32780 and A6B35_RS13325 and A6B35_RS10445 and A6B35_RS31490 and A6B35_RS10040 and A6B35_RS28280 and A6B35_RS32880 and A6B35_RS11210 and A6B35_RS29595 and A6B35_RS28325 and A6B35_RS29625 and A6B35_RS25630 and A6B35_RS12480 and A6B35_RS31620 and A6B35_RS28155

123. 14-methyl-3-hydroxy-hexa-decanoyl-ACP hydro-lyase, EC 4.2.1.0
   14-methyl-3-hydroxy-hexa-decanoyl-ACP => H2O + 14-methyl-trans-hexa-dec-2-enoyl-ACP  (cytosol)

124. 14-methyl-trans-hexa-dec-2-enoyl-ACP:NAD+ oxidoreductase (A-specific), EC 1.3.1.0
   NADH + H+ + 14-methyl-trans-hexa-dec-2-enoyl-ACP => NAD + 14-methyl-hexa-decanoyl-ACP  (cytosol)
   Genes: A6B35_RS11770 and A6B35_RS07665

125. citrate hydroxymutase, EC 4.2.1.3
   Citrate <=> Isocitrate  (cytosol)
   Genes: A6B35_RS03415

126. DNA replication
   => DNA replication  (cytosol)
   Genes: A6B35_RS33305 and A6B35_RS11995 and A6B35_RS30665 and A6B35_RS19355 and A6B35_RS25850 and A6B35_RS14915 and A6B35_RS22855 and A6B35_RS06260 and A6B35_RS19155 and A6B35_RS07450 and A6B35_RS22965 and A6B35_RS27125 and A6B35_RS02530 and A6B35_RS21210 and A6B35_RS25440 and A6B35_RS17020 and A6B35_RS21215 and A6B35_RS18365 and A6B35_RS20635 and A6B35_RS07730 and A6B35_RS18430 and A6B35_RS07735 and A6B35_RS20725 and A6B35_RS03830 and A6B35_RS20830 and A6B35_RS33245

127. aminopeptidase, EC 3.4.13.18
   H2O + gly-asp-L <=> Glycine + L-Aspartate  (cytosol)
   Genes: A6B35_RS21030 or A6B35_RS13385 or A6B35_RS31630 or A6B35_RS12715 or A6B35_RS07830

128. Gly-Phe aminopeptidase, EC 3.4.11.2
   H2O + Gly-Phe <=> Glycine + L-Phenylalanine  (cytosol)
   Genes: A6B35_RS21030 or A6B35_RS13385 or A6B35_RS31630 or A6B35_RS12715 or A6B35_RS07830

129. aminopeptidase, EC 3.4.13.18
   H2O + L-alanylglycine <=> Glycine + L-Alanine  (cytosol)
   Genes: A6B35_RS21030 or A6B35_RS13385 or A6B35_RS31630 or A6B35_RS12715 or A6B35_RS07830

130. Gly-Try aminopeptidase, EC 3.4.11.2
   H2O + Gly-Tyr <=> Glycine + L-Tyrosine  (cytosol)
   Genes: A6B35_RS21030 or A6B35_RS13385 or A6B35_RS31630 or A6B35_RS12715 or A6B35_RS07830

131. aminopeptidase, EC 3.4.13.18
   H2O + Gly-Gln <=> Glycine + L-Glutamine  (cytosol)
   Genes: A6B35_RS21030 or A6B35_RS13385 or A6B35_RS31630 or A6B35_RS12715 or A6B35_RS07830

132. Gly-Cys aminopeptidase, EC 3.4.11.2
   H2O + Gly-Cys <=> Glycine + L-Cysteine  (cytosol)
   Genes: A6B35_RS21030 or A6B35_RS13385 or A6B35_RS31630 or A6B35_RS12715 or A6B35_RS07830

133. methionyl aminopeptidase
   H2O + gly-glu-L <=> L-Glutamate + Glycine  (cytosol)
   Genes: A6B35_RS21030 or A6B35_RS13385 or A6B35_RS31630 or A6B35_RS12715 or A6B35_RS07830

134. 10-Formyltetrahydrofolate:L-glutamate ligase (ADP-forming), EC 6.3.2.12, 6.3.2.17
   ATP + L-Glutamate + 10-Formyltetrahydrofolate => ADP + Phosphate + H+ + 10-Formyl-THF-L-glutamate  (cytosol)
   Genes: A6B35_RS04945

135. methionyl aminopeptidase
   H2O + ala-L-glu-L <=> L-Glutamate + L-Alanine  (cytosol)
   Genes: A6B35_RS21030 or A6B35_RS13385 or A6B35_RS31630 or A6B35_RS12715 or A6B35_RS07830

136. 4-Hydroxy-L-glutamate:2-oxoglutarate aminotransferase, EC 2.6.1.23
   2-Oxoglutarate + 4-Hydroxy-L-glutamate <=> L-Glutamate + 4-Hydroxy-2-oxoglutarate  (cytosol)
   Genes: A6B35_RS07100 and A6B35_RS20940 and A6B35_RS03000 and A6B35_RS16450 and A6B35_RS30715 and A6B35_RS07170 and A6B35_RS24190 and A6B35_RS26075 and A6B35_RS19430 and A6B35_RS17875 and A6B35_RS30685

137. gamma-glutamyltranspeptidase family protein, EC 2.3.2.2
   L-Glutamate + H+ + L-3-Cyanoalanine => H2O + CO2 + gamma-Glutamyl-3-aminopropiononitrile  (cytosol)
   Genes: A6B35_RS08210 and A6B35_RS11425

138. methionyl aminopeptidase
   H2O + ala-L-Thr-L <=> L-Alanine + L-Threonine  (cytosol)
   Genes: A6B35_RS21030 or A6B35_RS13385 or A6B35_RS31630 or A6B35_RS12715 or A6B35_RS07830

139. aminopeptidase, EC 3.4.13.18
   H2O + Ala-Gln <=> L-Alanine + L-Glutamine  (cytosol)
   Genes: A6B35_RS21030 or A6B35_RS13385 or A6B35_RS31630 or A6B35_RS12715 or A6B35_RS07830

140. aminopeptidase, EC 3.4.13.18
   H2O + ala-L-asp-L <=> L-Alanine + L-Aspartate  (cytosol)
   Genes: A6B35_RS21030 or A6B35_RS13385 or A6B35_RS31630 or A6B35_RS12715 or A6B35_RS07830

141. aminopeptidase, EC 3.4.13.18
   H2O + Ala-His <=> L-Alanine + L-Histidine  (cytosol)
   Genes: A6B35_RS21030 or A6B35_RS13385 or A6B35_RS31630 or A6B35_RS12715 or A6B35_RS07830

142. methionyl aminopeptidase
   H2O + H+ + met-L-ala-L <=> L-Alanine + L-Methionine  (cytosol)
   Genes: A6B35_RS21030 or A6B35_RS13385 or A6B35_RS31630 or A6B35_RS12715 or A6B35_RS07830

143. aminopeptidase, EC 3.4.13.18
   H2O + Gly-Met <=> Glycine + L-Methionine  (cytosol)
   Genes: A6B35_RS21030 or A6B35_RS13385 or A6B35_RS31630 or A6B35_RS12715 or A6B35_RS07830

144. Gly-Leu aminopeptidase, EC 3.4.11.2
   H2O + Gly-Leu <=> Glycine + L-Leucine  (cytosol)
   Genes: A6B35_RS21030 or A6B35_RS13385 or A6B35_RS31630 or A6B35_RS12715 or A6B35_RS07830

145. methionyl aminopeptidase
   H2O + gly-asn-L <=> Glycine + L-Asparagine  (cytosol)
   Genes: A6B35_RS21030 or A6B35_RS13385 or A6B35_RS31630 or A6B35_RS12715 or A6B35_RS07830

146. L-phenylalanine,tetrahydrobiopterin:oxygen oxidoreductase(4-hydroxylating), EC 1.14.16.1
   O2 + L-Phenylalanine + Tetrahydrobiopterin => L-Tyrosine + 4a-Hydroxytetrahydrobiopterin  (cytosol)
   Genes: A6B35_RS04670

147. 4a-hydroxytetrahydrobiopterin hydro-lyase, EC 4.2.1.96
   4a-Hydroxytetrahydrobiopterin <=> H2O + Dihydrobiopterin  (cytosol)
   Genes: A6B35_RS03470

148. NAD kinase (dTTP), EC 2.7.1.23
   NAD + TTP <=> NADP + H+ + dTDP  (cytosol)
   Genes: A6B35_RS20160

149. methionyl aminopeptidase
   H2O + gly-pro-L => Glycine + L-Proline  (cytosol)
   Genes: A6B35_RS21030 or A6B35_RS13385 or A6B35_RS31630 or A6B35_RS12715 or A6B35_RS07830

150. (S)-2-methylbutanoyl-CoA:oxygen 2,3-oxidoreductase, EC 1.3.99.2
   O2 + 2 2-Methylbutyryl-CoA => 2 H2O + 2 Tiglyl-CoA  (cytosol)
   Genes: A6B35_RS07910 and A6B35_RS06115 and A6B35_RS33745

151. FACOAL150(anteiso), EC 6.2.1.3
   ATP + CoA + fa4 => PPi + AMP + fa4coa  (cytosol)
   Genes: A6B35_RS01395 and A6B35_RS07125 and A6B35_RS13210 and A6B35_RS09455 and A6B35_RS08835 and A6B35_RS06160

152. NCAIR synthetase and NCAIR mutase
   ATP + H2CO3 + AIR => ADP + Phosphate + H+ + 5'-Phosphoribosyl-4-carboxy-5-aminoimidazole  (cytosol)
   Genes: A6B35_RS01640 and A6B35_RS01645

153. 14-methyl-trans-pentadec-2-enoyl-ACP:NAD+ oxidoreductase (A-specific), EC 1.3.1.0
   NADH + H+ + 14-methyl-trans-pentadec-2-enoyl-ACP => NAD + 14-methyl-pentadecanoyl-ACP  (cytosol)
   Genes: A6B35_RS11770 and A6B35_RS07665

154. 4-amino-5-hydroxymethyl-2-methylpyrimidine synthetase
   H2O + AIR <=> 0.5 O2 + Phosphate + H+ + Glycolaldehyde + Toxopyrimidine  (cytosol)
   Genes: A6B35_RS30955

155. Acetyl-CoA:carbon-dioxide ligase (ADP-forming), EC 6.4.1.2
   Acetyl-CoA + Carboxybiotin-carboxyl-carrier protein => Malonyl-CoA + Holo-[carboxylase]  (cytosol)
   Genes: A6B35_RS00825 and A6B35_RS04940

156. 10-methyl-trans-undec-2-enoyl-ACP:NAD+ oxidoreductase (A-specific), EC 1.3.1.0
   NADH + H+ + 10-methyl-trans-undec-2-enoyl-ACP => NAD + 10-methyl-undecanoyl-ACP  (cytosol)
   Genes: A6B35_RS11770 and A6B35_RS07665

157. 10-methyl-undecanoyl-ACP:malonyl-[acyl-carrier-protein] C-acyltransferase (decarboxylating), EC 2.3.1.0
   Malonyl-acyl-carrierprotein- + 10-methyl-undecanoyl-ACP => CO2 + ACP + 12-methyl-3-oxo-tridecanoyl-ACP  (cytosol)
   Genes: A6B35_RS17260 and A6B35_RS25210 and A6B35_RS05400 and A6B35_RS21595 and A6B35_RS13335

158. 12-methyl-3-oxo-tridecanoyl-ACP:NADP+ oxidoreductase, EC 1.1.1.0
   NADPH + H+ + 12-methyl-3-oxo-tridecanoyl-ACP <=> NADP + 12-methyl-3-hydroxy-tridecanoyl-ACP  (cytosol)
   Genes: A6B35_RS09050 and A6B35_RS18130 and A6B35_RS25665 and A6B35_RS10465 and A6B35_RS15030 and A6B35_RS31615 and A6B35_RS26835 and A6B35_RS10240 and A6B35_RS24240 and A6B35_RS29590 and A6B35_RS32780 and A6B35_RS13325 and A6B35_RS10445 and A6B35_RS31490 and A6B35_RS10040 and A6B35_RS28280 and A6B35_RS32880 and A6B35_RS11210 and A6B35_RS29595 and A6B35_RS28325 and A6B35_RS25630 and A6B35_RS29625 and A6B35_RS12480 and A6B35_RS31620 and A6B35_RS28155

159. 6-methyl-trans-hept-2-enoyl-ACP:NAD+ oxidoreductase (A-specific), EC 1.3.1.0
   NADH + H+ + 6-methyl-trans-hept-2-enoyl-ACP => NAD + 6-methyl-heptanoyl-ACP  (cytosol)
   Genes: A6B35_RS11770 and A6B35_RS07665

160. 6-methyl-heptanoyl-ACP:malonyl-[acyl-carrier-protein] C-acyltransferase (decarboxylating), EC 2.3.1.0
   Malonyl-acyl-carrierprotein- + 6-methyl-heptanoyl-ACP => CO2 + ACP + 8-methyl-3-oxo-nonanoyl-ACP  (cytosol)
   Genes: A6B35_RS17260 and A6B35_RS25210 and A6B35_RS05400 and A6B35_RS21595 and A6B35_RS13335

161. 8-methyl-3-oxo-nonanoyl-ACP:NADP+ oxidoreductase, EC 1.1.1.0
   NADPH + H+ + 8-methyl-3-oxo-nonanoyl-ACP <=> NADP + 8-methyl-3-hydroxy-nonanoyl-ACP  (cytosol)
   Genes: A6B35_RS09050 and A6B35_RS18130 and A6B35_RS25665 and A6B35_RS10465 and A6B35_RS15030 and A6B35_RS31615 and A6B35_RS26835 and A6B35_RS10240 and A6B35_RS32780 and A6B35_RS29590 and A6B35_RS24240 and A6B35_RS13325 and A6B35_RS10445 and A6B35_RS31490 and A6B35_RS10040 and A6B35_RS28280 and A6B35_RS32880 and A6B35_RS11210 and A6B35_RS29595 and A6B35_RS28325 and A6B35_RS25630 and A6B35_RS29625 and A6B35_RS12480 and A6B35_RS31620 and A6B35_RS28155

162. guanylate kinase (GMP:dATP)
   H+ + dATP + GMP <=> GDP + dADP  (cytosol)
   Genes: A6B35_RS13350 and A6B35_RS05235

163. RNA transcription
   => RNA transcription  (cytosol)
   Genes: A6B35_RS07615 and A6B35_RS19910 and A6B35_RS04755 and A6B35_RS12980 and A6B35_RS25845 and A6B35_RS19745 and A6B35_RS19915 and A6B35_RS03260 and A6B35_RS26620

164. Ferrocytochrome-c:oxygen oxidoreductase, EC 1.7.2.1, 1.9.3.1
   O2 + 4 H+ + 4 Cytochrome c2+ <=> 2 H2O + 4 Cytochrome c3+  (cytosol)
   Genes: A6B35_RS21050 or A6B35_RS11860 or (A6B35_RS30385 and A6B35_RS24720) or A6B35_RS21055 or A6B35_RS21045 or A6B35_RS05685 or A6B35_RS11865 or A6B35_RS21060 or (A6B35_RS24715 and A6B35_RS30390) or (A6B35_RS30395 and A6B35_RS24710) or (A6B35_RS30400 and A6B35_RS24705) or A6B35_RS11880

165. aldehyde dehydrogenase (aminoacetaldehyde, NAD)
   H2O + NAD + Aminoacetaldehyde => NADH + Glycine + 2 H+  (cytosol)
   Genes: A6B35_RS06235 and A6B35_RS31565 and A6B35_RS24940 and A6B35_RS01725 and A6B35_RS09835 and A6B35_RS10645 and A6B35_RS32665 and A6B35_RS24635 and A6B35_RS23795 and A6B35_RS11395 and A6B35_RS30640 and A6B35_RS24425 and A6B35_RS31715 and A6B35_RS28220 and A6B35_RS25620 and A6B35_RS16815

166. aminopeptidase, EC 3.4.13.18
   H2O + Ala-Leu => L-Alanine + L-Leucine  (cytosol)
   Genes: A6B35_RS21030 or A6B35_RS13385 or A6B35_RS31630 or A6B35_RS12715 or A6B35_RS07830

167. FACOAL170(anteiso), EC 6.2.1.3
   ATP + CoA + fa12 => PPi + AMP + fa12coa  (cytosol)
   Genes: A6B35_RS01395 and A6B35_RS07125 and A6B35_RS13210 and A6B35_RS09455 and A6B35_RS08835 and A6B35_RS06160

168. 2-octaprenyl-6-methoxyphenol hydroxylase
   O2 + 2-Octaprenyl-6-methoxyphenol => H2O + 2-Octaprenyl-6-methoxy-1,4-benzoquinone  (cytosol)
   Genes: A6B35_RS19220

169. Protein biosynthesis
   => Protein biosynthesis  (cytosol)
   Genes: A6B35_RS01560 and A6B35_RS19920 and A6B35_RS19850 and A6B35_RS13300 and A6B35_RS03550 and A6B35_RS07740 and A6B35_RS17815 and A6B35_RS19840 and A6B35_RS17415 and A6B35_RS21230 and A6B35_RS21275 and A6B35_RS19770 and A6B35_RS01655 and A6B35_RS19825 and A6B35_RS19815 and A6B35_RS19785 and A6B35_RS07645 and A6B35_RS17420 and A6B35_RS32615 and A6B35_RS19780 and A6B35_RS19800 and A6B35_RS13305 and A6B35_RS28335 and A6B35_RS02545 and A6B35_RS19865 and A6B35_RS06815 and A6B35_RS19805 and A6B35_RS19830 and A6B35_RS19750 and A6B35_RS19790 and A6B35_RS13105 and A6B35_RS17640 and A6B35_RS16240 and A6B35_RS18680 and A6B35_RS21190 and A6B35_RS19820 and A6B35_RS19890 and A6B35_RS04880 and A6B35_RS18870 and A6B35_RS02065 and A6B35_RS19925 and A6B35_RS01895 and A6B35_RS11660 and A6B35_RS19855 and A6B35_RS19775 and A6B35_RS13660 and A6B35_RS09440 and A6B35_RS13310 and A6B35_RS18670 and A6B35_RS19835 and A6B35_RS19930 and A6B35_RS19810 and A6B35_RS19870 and A6B35_RS19795 and A6B35_RS17010 and A6B35_RS04885 and A6B35_RS19845 and A6B35_RS04590 and A6B35_RS19360 and A6B35_RS20275 and A6B35_RS02395 and A6B35_RS03235 and A6B35_RS11655 and A6B35_RS00740 and A6B35_RS20665 and A6B35_RS04875 and A6B35_RS19755 and A6B35_RS19885 and A6B35_RS19740 and A6B35_RS17765 and A6B35_RS02390 and A6B35_RS20880 and A6B35_RS18785 and A6B35_RS04865 and A6B35_RS19860

170. Adenosine 3',5'-bisphosphate 3'-phosphohydrolase, EC 3.1.3.7
   H2O + Adenosine 3-5-bisphosphate => Phosphate + AMP  (cytosol)
   Genes: A6B35_RS12200

171. 2-Acetolactate methylmutase, EC 5.4.99.3
   ALCTT <=> 2-Oxo-3-hydroxyisovalerate  (cytosol)
   Genes: A6B35_RS22430

172. 3-Oxooctodecanoyl-ACP:malonyl-[acyl-carrier-protein] C-acyltransferase (decarboxylating), EC 2.3.1.0
   hexadecanoyl-acp + Malonyl-acyl-carrierprotein- => CO2 + ACP + 3-Oxooctodecanoyl-ACP  (cytosol)
   Genes: A6B35_RS17260 and A6B35_RS25210 and A6B35_RS05400 and A6B35_RS21595 and A6B35_RS13335

173. 3-Hydroxyoctodecanoyl-ACP:NADP+ oxidoreductase, EC 1.1.1.0
   NADPH + H+ + 3-Oxooctodecanoyl-ACP <=> NADP + 3-Hydroxyoctodecanoyl-ACP  (cytosol)
   Genes: A6B35_RS09050 and A6B35_RS18130 and A6B35_RS25665 and A6B35_RS10465 and A6B35_RS15030 and A6B35_RS31615 and A6B35_RS26835 and A6B35_RS10240 and A6B35_RS24240 and A6B35_RS29590 and A6B35_RS32780 and A6B35_RS13325 and A6B35_RS10445 and A6B35_RS31490 and A6B35_RS10040 and A6B35_RS28280 and A6B35_RS32880 and A6B35_RS11210 and A6B35_RS29595 and A6B35_RS29625 and A6B35_RS28325 and A6B35_RS25630 and A6B35_RS12480 and A6B35_RS31620 and A6B35_RS28155

174. rxn04132
   H2O + 5-Hydroxyisourate => CO2 + H+ + (R)-Allantoin  (cytosol)

175. D-glucose aldose-ketose-isomerase, EC 5.3.1.5
   D-Glucose <=> D-Fructose  (cytosol)
   Genes: A6B35_RS06085

176. ATP:D-fructose 6-phosphotransferase, EC 2.7.1.1, 2.7.1.4
   ATP + D-Fructose <=> ADP + H+ + D-fructose-6-phosphate  (cytosol)
   Genes: A6B35_RS10315 and A6B35_RS10830 and A6B35_RS31075 and A6B35_RS06885 and A6B35_RS12210

177. D-mannose-6-phosphate aldose-ketose-isomerase, EC 5.3.1.8
   D-mannose-6-phosphate <=> D-fructose-6-phosphate  (cytosol)
   Genes: A6B35_RS03315

178. D-glucose-6-phosphate aldose-ketose-isomerase, EC 5.3.1.9
   D-glucose-6-phosphate <=> D-fructose-6-phosphate  (cytosol)
   Genes: A6B35_RS07105

179. ATP:5-dehydro-2-deoxy-D-gluconate 6-phosphotransferase
   ATP + DKH <=> ADP + H+ + DKHP  (cytosol)
   Genes: A6B35_RS05200 and A6B35_RS05220

180. FACOAL140(ISO), EC 6.2.1.3
   ATP + CoA + fa1 => PPi + AMP + fa1coa  (cytosol)
   Genes: A6B35_RS01395 and A6B35_RS07125 and A6B35_RS13210 and A6B35_RS09455 and A6B35_RS08835 and A6B35_RS06160

181. 4-methyl-trans-pent-2-enoyl-ACP:NAD+ oxidoreductase (A-specific), EC 1.3.1.0
   NADH + H+ + 4-methyl-trans-pent-2-enoyl-ACP => NAD + 4-methyl-pentanoyl-ACP  (cytosol)
   Genes: A6B35_RS11770 and A6B35_RS07665

182. 4-methyl-pentanoyl-ACP:malonyl-[acyl-carrier-protein] C-acyltransferase (decarboxylating), EC 2.3.1.0
   Malonyl-acyl-carrierprotein- + 4-methyl-pentanoyl-ACP => CO2 + ACP + 6-methyl-3-oxo-heptanoyl-ACP  (cytosol)
   Genes: A6B35_RS17260 and A6B35_RS25210 and A6B35_RS05400 and A6B35_RS21595 and A6B35_RS13335

183. 6-methyl-3-oxo-heptanoyl-ACP:NADP+ oxidoreductase, EC 1.1.1.0
   NADPH + H+ + 6-methyl-3-oxo-heptanoyl-ACP <=> NADP + 6-methyl-3-hydroxy-heptanoyl-ACP  (cytosol)
   Genes: A6B35_RS09050 and A6B35_RS18130 and A6B35_RS25665 and A6B35_RS10465 and A6B35_RS15030 and A6B35_RS31615 and A6B35_RS26835 and A6B35_RS10240 and A6B35_RS24240 and A6B35_RS29590 and A6B35_RS32780 and A6B35_RS13325 and A6B35_RS10445 and A6B35_RS31490 and A6B35_RS10040 and A6B35_RS28280 and A6B35_RS32880 and A6B35_RS11210 and A6B35_RS29595 and A6B35_RS29625 and A6B35_RS28325 and A6B35_RS25630 and A6B35_RS12480 and A6B35_RS31620 and A6B35_RS28155

184. 12-methyl-trans-tridec-2-enoyl-ACP:NAD+ oxidoreductase (A-specific), EC 1.3.1.0
   NADH + H+ + 12-methyl-trans-tridec-2-enoyl-ACP => NAD + 12-methyl-tridecanoyl-ACP  (cytosol)
   Genes: A6B35_RS11770 and A6B35_RS07665

185. 12-methyl-tridecanoyl-ACP:malonyl-[acyl-carrier-protein] C-acyltransferase (decarboxylating), EC 2.3.1.0
   Malonyl-acyl-carrierprotein- + 12-methyl-tridecanoyl-ACP => CO2 + ACP + 14-methyl-3-oxo-pentadecanoyl-ACP  (cytosol)
   Genes: A6B35_RS17260 and A6B35_RS25210 and A6B35_RS05400 and A6B35_RS21595 and A6B35_RS13335

186. 14-methyl-3-oxo-pentadecanoyl-ACP:NADP+ oxidoreductase, EC 1.1.1.0
   NADPH + H+ + 14-methyl-3-oxo-pentadecanoyl-ACP <=> NADP + 14-methyl-3-hydroxy-pentadecanoyl-ACP  (cytosol)
   Genes: A6B35_RS09050 and A6B35_RS18130 and A6B35_RS25665 and A6B35_RS10465 and A6B35_RS15030 and A6B35_RS31615 and A6B35_RS10240 and A6B35_RS26835 and A6B35_RS24240 and A6B35_RS29590 and A6B35_RS32780 and A6B35_RS13325 and A6B35_RS10445 and A6B35_RS31490 and A6B35_RS10040 and A6B35_RS28280 and A6B35_RS32880 and A6B35_RS11210 and A6B35_RS29595 and A6B35_RS29625 and A6B35_RS25630 and A6B35_RS28325 and A6B35_RS12480 and A6B35_RS31620 and A6B35_RS28155

187. Glycerone phosphate phosphohydrolase (alkaline optimum), EC 3.1.3.1, 3.1.3.2
   H2O + Glycerone-phosphate => Phosphate + Glycerone  (cytosol)
   Genes: A6B35_RS04235 and A6B35_RS25245 and A6B35_RS33020 and A6B35_RS20075

188. glycerol-3-phosphate: acyl-coa acyltransferase (16:0), EC 2.3.1.15
   H+ + Glycerol-3-phosphate + Palmitoyl-CoA => CoA + 1-hexadecanoyl-sn-glycerol 3-phosphate  (cytosol)
   Genes: A6B35_RS18620 and A6B35_RS17255

189. palmitoyl-1-acylglycerol-3-phosphate O-acyltransferase, EC 2.3.1.51
   Palmitoyl-CoA + 1-hexadecanoyl-sn-glycerol 3-phosphate => CoA + 1,2-dihexadecanoyl-sn-glycerol 3-phosphate  (cytosol)
   Genes: A6B35_RS14700 and A6B35_RS00630 and A6B35_RS07560

190. FACOAL170(ISO), EC 6.2.1.3
   ATP + CoA + fa11 => PPi + AMP + fa11coa  (cytosol)
   Genes: A6B35_RS01395 and A6B35_RS07125 and A6B35_RS13210 and A6B35_RS09455 and A6B35_RS08835 and A6B35_RS06160

191. FACOAL150(ISO), EC 6.2.1.3
   ATP + CoA + fa3 => PPi + AMP + fa3coa  (cytosol)
   Genes: A6B35_RS01395 and A6B35_RS07125 and A6B35_RS13210 and A6B35_RS09455 and A6B35_RS08835 and A6B35_RS06160

192. Dihydrolipoamide:NAD+ oxidoreductase, EC 1.8.1.4
   NAD + Dihydrolipoamide <=> NADH + H+ + Lipoamide  (cytosol)
   Genes: A6B35_RS03810 or A6B35_RS03280 or A6B35_RS19510

193. 8-methyl-trans-non-2-enoyl-ACP:NAD+ oxidoreductase (A-specific), EC 1.3.1.0
   NADH + H+ + 8-methyl-trans-non-2-enoyl-ACP => NAD + 8-methyl-nonanoyl-ACP  (cytosol)
   Genes: A6B35_RS11770 and A6B35_RS07665

194. 8-methyl-nonanoyl-ACP:malonyl-[acyl-carrier-protein] C-acyltransferase (decarboxylating), EC 2.3.1.0
   Malonyl-acyl-carrierprotein- + 8-methyl-nonanoyl-ACP => CO2 + ACP + 10-methyl-3-oxo-undecanoyl-ACP  (cytosol)
   Genes: A6B35_RS17260 and A6B35_RS25210 and A6B35_RS05400 and A6B35_RS21595 and A6B35_RS13335

195. 10-methyl-3-oxo-undecanoyl-ACP:NADP+ oxidoreductase, EC 1.1.1.0
   NADPH + H+ + 10-methyl-3-oxo-undecanoyl-ACP <=> NADP + 10-methyl-3-hydroxy-undecanoyl-ACP  (cytosol)
   Genes: A6B35_RS09050 and A6B35_RS18130 and A6B35_RS25665 and A6B35_RS10465 and A6B35_RS15030 and A6B35_RS31615 and A6B35_RS10240 and A6B35_RS26835 and A6B35_RS24240 and A6B35_RS29590 and A6B35_RS32780 and A6B35_RS13325 and A6B35_RS10445 and A6B35_RS31490 and A6B35_RS10040 and A6B35_RS28280 and A6B35_RS32880 and A6B35_RS11210 and A6B35_RS29595 and A6B35_RS29625 and A6B35_RS25630 and A6B35_RS28325 and A6B35_RS12480 and A6B35_RS31620 and A6B35_RS28155

196. 1,4-alpha-glucan-branching enzyme
   Phosphate + Glycogen <=> Glucose-1-phosphate + glycogen(n-1)  (cytosol)
   Genes: A6B35_RS12240

197. rxn04133
   H2O + 5-Hydroxyisourate => CO2 + H+ + Allantoin  (cytosol)

198. Nomega,Nomega'-dimethyl-L-arginine dimethylamidohydrolase, EC 3.5.3.18
   H2O + NG,NG-Dimethyl-L-arginine => Citrulline + (CH3)2NH  (cytosol)
   Genes: A6B35_RS06315 and A6B35_RS13970

199. Acetamide amidohydrolase, EC 3.5.1.4
   H2O + Acetamide => NH3 + Acetate  (cytosol)
   Genes: A6B35_RS14535 and A6B35_RS00315

200. Cystathionine L-homocysteine-lyase (deaminating), EC 4.4.1.8
   H2O + Cystathionine => NH3 + Pyruvate + Homocysteine  (cytosol)
   Genes: A6B35_RS15720

201. 2-Acetolactate pyruvate-lyase (carboxylating), EC 2.2.1.6
   TPP + ALCTT <=> Pyruvate + 2-Hydroxyethyl-ThPP  (cytosol)
   Genes: A6B35_RS22565 and A6B35_RS22560

202. (S)-2-Aceto-2-hydroxybutanoate pyruvate-lyase (carboxylating), EC 2.2.1.6
   2-Oxobutyrate + 2-Hydroxyethyl-ThPP <=> TPP + 2-Aceto-2-hydroxybutanoate  (cytosol)
   Genes: A6B35_RS22565 and A6B35_RS22560

203. trans-Octodec-2-enoyl-ACP:NAD+ oxidoreductase (A-specific), EC 1.3.1.0
   NADH + H+ + trans-Octodec-2-enoyl-ACP => NAD + Octodecanoyl-ACP  (cytosol)
   Genes: A6B35_RS11770 and A6B35_RS07665

204. 2-Methylpropanoyl-CoA:oxygen 2,3-oxidoreductase, EC 1.3.99.2
   O2 + 2 Isobutyryl-CoA => 2 H2O + 2 Methacrylyl-CoA  (cytosol)
   Genes: A6B35_RS07910 and A6B35_RS06115 and A6B35_RS33745

205. menaquinone biosynthesis protein-related, EC 2.5.1.64, 4.1.1.71, 4.1.3.-
   2-Oxoglutarate + H+ + Isochorismate => CO2 + Pyruvate + SHCHC  (cytosol)

206. rxn12008, EC 2.5.1.-
   Isopentenyldiphosphate + all-trans-Heptaprenyl diphosphate => PPi + H+ + Farnesylfarnesylgeraniol  (cytosol)

207. S-Adenosyl-L-methionine hydrolase, EC 3.3.1.2
   H+ + 5-Methylthioadenosine + L-Homoserine => H2O + S-Adenosyl-L-methionine  (cytosol)

208. Methyltransferase, EC 2.1.1.-
   S-Adenosyl-L-methionine + Tetrahydropteroyltri-L-glutamate => S-Adenosyl-homocysteine + H+ + 5-Methyltetrahydropteroyltri-L-glutamate  (cytosol)
   Genes: A6B35_RS31160

209. peptide-methionine:thioredoxin-disulfide S-oxidoreductase, EC 1.8.4.12
   H2O + trdox + Peptide-L-methionine <=> trdrd + Peptide-L-methionine (R)-S-oxide  (cytosol)
   Genes: A6B35_RS04715 and A6B35_RS02165

210. hydrogen peroxide reductase (thioredoxin), EC 1.11.1.-
   H2O2 + trdrd => 2 H2O + trdox  (cytosol)
   Genes: A6B35_RS04960 and A6B35_RS08415 and A6B35_RS10705